# Lipid metabolism > sphingolipid biosynthesis > serine C-palmitoyltransferase complex > catalytic subunit LCB2

Organism: Pisum sativum
Source: MapMan bin assignment (PLAZA 5.0)

Genes assigned to this bin (1):
- Psat1g097640

Identifier: 5.4.1.2
Parent bin: Lipid metabolism > sphingolipid biosynthesis > serine C-palmitoyltransferase complex
